A KEGG organism pathway
Organism: Vibrio nigripulchritudo (Prokaryotes > Bacteria > other Gammaproteobacteria > Vibrio)
The steps and any description are KEGG's general ones. This genome's genes are matched to them by orthology.

## Reaction sequence 1
(1) D-Erythrose 4-phosphate <=> 4-Phospho-D-erythronate. D-Erythrose 4-phosphate + NAD+ + H2O <=> 4-Phospho-D-erythronate + NADH + H+ (R01825, EC 1.2.1.72). Catalysed by D-erythrose 4-phosphate dehydrogenase: epd (VIBNI_A0084).
(2) 4-Phospho-D-erythronate <=> 2-Oxo-3-hydroxy-4-phosphobutanoate. 4-Phospho-D-erythronate + NAD+ <=> 2-Oxo-3-hydroxy-4-phosphobutanoate + NADH + H+ (R04210, EC 1.1.1.290). Catalysed by erythronate-4-phosphate dehydrogenase: pdxB (VIBNI_A0800).
(3) 2-Oxo-3-hydroxy-4-phosphobutanoate <=> O-Phospho-4-hydroxy-L-threonine. O-Phospho-4-hydroxy-L-threonine + 2-Oxoglutarate <=> 2-Oxo-3-hydroxy-4-phosphobutanoate + L-Glutamate (R05085, EC 2.6.1.52). Catalysed by phosphoserine aminotransferase: serC (VIBNI_A0861), serC (VIBNI_A1128).
(4) O-Phospho-4-hydroxy-L-threonine => 2-Amino-3-oxo-4-phosphonooxybutyrate. O-Phospho-4-hydroxy-L-threonine + NAD+ <=> 2-Amino-3-oxo-4-phosphonooxybutyrate + NADH + H+ (R05681, EC 1.1.1.262). Catalysed by 4-hydroxythreonine-4-phosphate dehydrogenase: VIBNI_A2747, pdxA (VIBNI_A2917).
(5) 2-Amino-3-oxo-4-phosphonooxybutyrate => 3-Amino-2-oxopropyl phosphate. 2-Amino-3-oxo-4-phosphonooxybutyrate <=> 3-Amino-2-oxopropyl phosphate + CO2 (R07406, EC 1.1.1.262). Catalysed by 4-hydroxythreonine-4-phosphate dehydrogenase: VIBNI_A2747, pdxA.
(6) 3-Amino-2-oxopropyl phosphate => Pyridoxine phosphate. 3-Amino-2-oxopropyl phosphate + 1-Deoxy-D-xylulose 5-phosphate <=> Pyridoxine phosphate + Orthophosphate + 2 H2O (R05838, EC 2.6.99.2). Catalysed by pyridoxine 5-phosphate synthase: pdxJ (VIBNI_A0117).
(7) Pyridoxine phosphate => Pyridoxal phosphate. Pyridoxine phosphate + Oxygen <=> Hydrogen peroxide + Pyridoxal phosphate (R00278, EC 1.4.3.5). Catalysed by pyridoxamine 5'-phosphate oxidase: pdxH (VIBNI_B0028).

## Further reactions
O-Phospho-4-hydroxy-L-threonine => 4-Hydroxy-L-threonine. O-Phospho-4-hydroxy-L-threonine + H2O <=> 4-Hydroxy-L-threonine + Orthophosphate (R05086, EC 4.2.3.1). Catalysed by threonine synthase: thrC (VIBNI_A0290).
Pyridoxal phosphate => Pyridoxal. Pyridoxal phosphate + H2O <=> Pyridoxal + Orthophosphate (R00173, EC 3.1.3.74). Catalysed by pyridoxal phosphatase: VIBNI_A1899; sugar-phosphatase / pyridoxal phosphatase: VIBNI_A3758.
Pyridoxine <=> Pyridoxal. Pyridoxine + Oxygen <=> Pyridoxal + Hydrogen peroxide (R01711, EC 1.4.3.5). Catalysed by pyridoxamine 5'-phosphate oxidase: pdxH.
Pyridoxine phosphate => Pyridoxine. Pyridoxine + Orthophosphate <=> Pyridoxine phosphate + H2O (R01911, EC 3.1.3.74). Catalysed by sugar-phosphatase / pyridoxal phosphatase: VIBNI_A3758.
Pyridoxamine phosphate => Pyridoxal phosphate. Pyridoxamine phosphate + H2O + Oxygen <=> Pyridoxal phosphate + Ammonia + Hydrogen peroxide (R00277, EC 1.4.3.5). Catalysed by pyridoxamine 5'-phosphate oxidase: pdxH.
Pyridoxamine <=> Pyridoxal. Pyridoxamine + H2O + Oxygen <=> Pyridoxal + Ammonia + Hydrogen peroxide (R01710, EC 1.4.3.5). Catalysed by pyridoxamine 5'-phosphate oxidase: pdxH.

This pathway is Vitamin B6 metabolism - Vibrio nigripulchritudo.
KEGG pathway vni00750
Class: Metabolism > Metabolism of cofactors and vitamins

## Modules complete in this genome
Pyridoxal phosphate biosynthesis, erythrose-4P => pyridoxal-P (M00124)
